Cornified envelope formation - Sorex araneus (European shrew)
KEGG pathway sara04382
Organism: Sorex araneus (European shrew) (Eukaryotes > Animals > Mammals > Eulipotyphla)
Projected from a reference pathway through KEGG orthologs, so not all of it need apply to this organism.
Class: Organismal Systems > Development and regeneration

Interactions and regulation (reference wiring, genes placed by orthology):
* Key: -> activation, -| inhibition, => induced expression, =| repressed expression, --- binding, -+- dissociation, ..> indirect effect, -/- lost interaction, ... state change.
* Ultra-long-chain omega-hydroxy fatty acid --- the complex of KRT7 group (KRT7, KRT82, KRT2, KRT80, KRT1, KRT85, KRT77, KRT84, KRT3, KRT4, KRT5, KRT78, KRT71, KRT74, KRT72, KRT73, KRT79, KRT8, 101541751 [KRT2], 101542280 [KRT2], 101542370 [KRT2], 101542546 [KRT2], 101542640 [KRT2], 101543616 [KRT2], 101543862 [KRT2], 101544121 [KRT2], 101545901 [KRT2]) + DSG1 group (DSG1, DSG2, DSG3, DSG4)

Genes:
* SPTLC2 (101539685): serine palmitoyltransferase 2 [K00654; EC 2.3.1.50]
* SPTLC1 (101555064): serine palmitoyltransferase 1 [K00654; EC 2.3.1.50]
* SPTLC3 (101558974): serine palmitoyltransferase 3 [K00654; EC 2.3.1.50]
* UGCG (101549502): ceramide glucosyltransferase [K00720; EC 2.4.1.80]
* GBA1 (101558725): glucosylceramidase [K01201; EC 3.2.1.45]
* FURIN (101539982): furin [K01349; EC 3.4.21.75]
* CAPN1 (101541032): calpain-1 catalytic subunit [K01367; EC 3.4.22.52]
* BLMH (101546705): bleomycin hydrolase isoform X1 [K01372; EC 3.4.22.40]
* PADI2 (101540977): protein-arginine deiminase [K01481; EC 3.5.3.15]
* PADI1 (101555180): protein-arginine deiminase [K01481; EC 3.5.3.15]
* PADI3 (101555449): protein-arginine deiminase [K01481; EC 3.5.3.15]
* PADI6 (101555707): protein-arginine deiminase [K01481; EC 3.5.3.15]
* HAL (101558212): histidine ammonia-lyase [K01745; EC 4.3.1.3]
* PPP2R1A (101557020): serine/threonine-protein phosphatase 2A 65 kDa regulatory subunit A alpha isoform [K03456]
* PPP2R1B (101558490): serine/threonine-protein phosphatase 2A 65 kDa regulatory subunit A beta isoform [K03456]
* PPP2R2B (101538755): serine/threonine-protein phosphatase 2A 55 kDa regulatory subunit B beta isoform [K04354]
* PPP2R2C (101539891): protein phosphatase 2, regulatory subunit B, gamma [K04354]
* PPP2R2A (101542532): serine/threonine-protein phosphatase 2A 55 kDa regulatory subunit B alpha isoform isoform X1 [K04354]
* 101544934: serine/threonine-protein phosphatase 2A 55 kDa regulatory subunit B beta isoform-like [K04354]
* PPP2R2D (101545349): serine/threonine-protein phosphatase 2A 55 kDa regulatory subunit B delta isoform [K04354]
* PPP2CB (101550757): serine/threonine-protein phosphatase 2A catalytic subunit beta isoform [K04382; EC 3.1.3.16]
* PPP2CA (101558333): serine/threonine-protein phosphatase 2A catalytic subunit alpha isoform [K04382; EC 3.1.3.16]
* 101558753: serine/threonine-protein phosphatase PP1 isozyme 2-like [K04382; EC 3.1.3.16]
* CASP14 (101544632): caspase-14 [K04401; EC 3.4.22.-]
* KDSR (101545548): 3-ketodihydrosphingosine reductase [K04708; EC 1.1.1.102]
* TGM3 (101546901): transglutaminase 3 [K05620; EC 2.3.2.13]
* TGM5 (101556801): transglutaminase 5 [K05622; EC 2.3.2.13]
* ABCA12 (101549512): ATP-binding cassette, subfamily A (ABC1), member 12 [K05646]
* TJP1 (101546054): tight junction protein ZO-1 [K05701]
* CLDN1 (101536907): claudin-1 [K06087]
* CLDN25 (101537447): putative claudin-25 [K06087]
* CLDN23 (101537771): claudin-23 [K06087]
* CLDN8 (101538570): claudin-8 [K06087]
* CLDN17 (101538841): claudin-17 [K06087]
* CLDN10 (101539009): claudin-10 isoform X1 [K06087]
* CLDN9 (101539133): claudin-9 [K06087]
* CLDN6 (101539407): claudin-6 [K06087]
* CLDN14 (101539793): claudin-14 [K06087]
* 101540841: putative claudin-24 [K06087]
* 101541105: putative claudin-24 [K06087]
* CLDN2 (101541771): claudin-2 [K06087]
* 101542726: putative claudin-24 [K06087]
* CLDN4 (101542802): claudin-4 [K06087]
* CLDN7 (101542928): claudin-7 [K06087]
* CLDN3 (101543079): claudin-3 [K06087]
* CLDN19 (101543673): claudin-19 isoform X1 [K06087]
* CLDN18 (101544761): claudin-18 [K06087]
* CLDN15 (101547372): claudin-15 [K06087]
* CLDN5 (101553072): claudin-5 [K06087]
* CLDN11 (101553202): claudin-11 [K06087]
* CLDN12 (101553839): claudin-12 [K06087]
* CLDN20 (101554886): claudin-20 [K06087]
* CLDN16 (101559286): claudin-16 [K06087]
* OCLN (101537113): occludin [K06088]
* COL4A5 (101540808): collagen alpha-5(IV) chain [K06237]
* COL4A6 (101541335): collagen alpha-6(IV) chain [K06237]
* COL4A4 (101543125): collagen alpha-4(IV) chain [K06237]
* COL4A3 (101543392): collagen alpha-3(IV) chain [K06237]
* COL4A2 (101551980): collagen alpha-2(IV) chain [K06237]
* COL4A1 (101552244): collagen alpha-1(IV) chain [K06237]
* LAMA3 (101543985): laminin subunit alpha-3 [K06240]
* LAMA5 (101550991): laminin subunit alpha-5 [K06240]
* LAMB3 (101551415): laminin subunit beta-3 [K06244]
* ITGA6 (101557845): integrin alpha-6 [K06485]
* ITGB4 (101557998): integrin beta-4 [K06525]
* DSG1 (101549009): desmoglein 1 [K07596]
* DSG2 (101549807): desmoglein 2 [K07597]
* DSG3 (101549450): desmoglein 3 [K07598]
* DSG4 (101549544): desmoglein 4 [K07599]
* DSC1 (101548748): desmocollin 1 [K07600]
* COL17A1 (101552645): collagen type XVII alpha [K07603]
* 101544651: keratin, type I cytoskeletal 18 [K07604]
* 101544919: LOW QUALITY PROTEIN: keratin, type I cytoskeletal 18-like [K07604]
* KRT28 (101546376): keratin, type I cytoskeletal 28 [K07604]
* 101546636: keratin, type I cytoskeletal 27 [K07604]
* KRT39 (101546894): keratin, type I cytoskeletal 39 [K07604]
* KRT36 (101547153): keratin, type I cuticular Ha6 [K07604]
* KRT35 (101547415): keratin, type I cuticular Ha5 [K07604]
* KRT13 (101547683): keratin, type I cytoskeletal 13 [K07604]
* KRT15 (101547956): keratin, type I cytoskeletal 15 [K07604]
* KRT17 (101548758): keratin, type I cytoskeletal 17 [K07604]
* KRT16 (101549018): keratin, type I cytoskeletal 16 [K07604]
* KRT24 (101551218): LOW QUALITY PROTEIN: keratin, type I cytoskeletal 24 [K07604]
* KRT25 (101551482): keratin, type I cytoskeletal 25 [K07604]
* KRT10 (101551748): keratin, type I cytoskeletal 10 [K07604]
* KRT12 (101552012): LOW QUALITY PROTEIN: keratin, type I cytoskeletal 12 [K07604]
* KRT20 (101552277): keratin, type I cytoskeletal 20 [K07604]
* KRT23 (101552543): keratin, type I cytoskeletal 23 [K07604]
* 101552809: keratin, type I cuticular Ha3-I [K07604]
* 101553076: keratin, type I cuticular Ha1-like [K07604]
* 101553341: keratin, type I cuticular Ha4 [K07604]
* 101553605: keratin, type I cuticular Ha1 [K07604]
* 101553869: keratin, type I cuticular Ha8-like [K07604]
* 101554131: keratin, type I cuticular Ha8-like [K07604]
* KRT32 (101554395): keratin, type I cuticular Ha2 [K07604]
* KRT19 (101554662): keratin, type I cytoskeletal 19 [K07604]
* KRT9 (101554928): keratin, type I cytoskeletal 9 [K07604]
* 101555201: keratin, type I cytoskeletal 14 [K07604]
* 101555729: keratin, type I cytoskeletal 42 [K07604]
* KRT7 (101540964): keratin, type II cytoskeletal 7 [K07605]
* 101541751: keratin, type II cuticular Hb5-like [K07605]
* KRT82 (101542010): keratin, type II cuticular Hb2 [K07605]
* 101542280: keratin, type II cytoskeletal 5-like [K07605]
* 101542370: keratin, type II microfibrillar, component 7C [K07605]
* 101542546: keratin, type II cytoskeletal 6B [K07605]
* 101542640: keratin, type II cuticular Hb6 [K07605]
* KRT2 (101542804): keratin, type II cytoskeletal 2 epidermal [K07605]
* KRT80 (101542901): keratin, type II cytoskeletal 80 isoform X1 [K07605]
* KRT1 (101543082): keratin, type II cytoskeletal 1 [K07605]
* KRT85 (101543349): keratin, type II cuticular Hb5 [K07605]
* KRT77 (101543351): keratin, type II cytoskeletal 1b [K07605]
* KRT84 (101543614): keratin, type II cuticular Hb4 [K07605]
* 101543616: keratin, type II cytoskeletal 3-like [K07605]
* 101543862: keratin, type II cytoskeletal 75 [K07605]
* KRT3 (101543864): keratin, type II cytoskeletal 3 [K07605]
* 101544121: keratin, type II cytoskeletal 6A [K07605]
* KRT4 (101544124): keratin, type II cytoskeletal 4 [K07605]
* KRT5 (101544383): keratin, type II cytoskeletal 5 [K07605]
* KRT78 (101544385): keratin, type II cytoskeletal 78 [K07605]
* KRT71 (101544649): keratin, type II cytoskeletal 71 [K07605]
* KRT74 (101544916): keratin, type II cytoskeletal 74 [K07605]
* KRT72 (101545185): keratin, type II cytoskeletal 72 isoform X1 [K07605]
* KRT73 (101545632): keratin, type II cytoskeletal 73 [K07605]
* 101545901: keratin, type II cytoskeletal 2 oral isoform X1 [K07605]
* KRT79 (101546164): keratin, type II cytoskeletal 79 [K07605]
* KRT8 (101546423): keratin, type II cytoskeletal 8 [K07605]
* 101555717: arachidonate 12-lipoxygenase (R-type) [K08021; EC 1.13.11.-]
* PRSS8 (101545873): prostasin [K08664; EC 3.4.21.-]
* ST14 (101544014): suppressor of tumorigenicity 14 protein [K08670; EC 3.4.21.109]
* PCSK6 (101545348): proprotein convertase subtilisin/kexin type 6 [K08672; EC 3.4.21.-]
* EPHX2 (101555407): LOW QUALITY PROTEIN: bifunctional epoxide hydrolase 2 [K08726; EC 3.3.2.10, 3.1.3.76]
* SLC27A4 (101539081): solute carrier family 27 (fatty acid transporter), member 1/4 [K08745; EC 6.2.1.-]
* SLC27A1 (101542260): solute carrier family 27 (fatty acid transporter), member 1/4 [K08745; EC 6.2.1.-]
* JUP (101555990): junction plakoglobin [K10056]
* ELOVL1 (101540754): elongation of very long chain fatty acids protein 1 [K10247; EC 2.3.1.199]
* 101540217: elongation of very long chain fatty acids protein 4 [K10249; EC 2.3.1.199]
* ELOVL4 (101555644): elongation of very long chain fatty acids protein 4 [K10249; EC 2.3.1.199]
* DSP (101545353): desmoplakin [K10381]
* DST (101538612): dystonin isoform X1 [K10382]
* EVPL (101555575): envoplakin [K10383]
* 101551250: filaggrin-2 [K10384]
* PPL (101554645): periplakin [K10386]
* PKP1 (101554668): plakophilin-1 [K10387]
* PLEC (101553200): plectin isoform X1 [K10388]
* PPP2R3A (101547290): serine/threonine-protein phosphatase 2A regulatory subunit B'' subunit alpha isoform X1 [K11583]
* PPP2R3C (101556548): serine/threonine-protein phosphatase 2A regulatory subunit B'' subunit gamma isoform X1 [K11583]
* PPP2R5C (101537802): serine/threonine-protein phosphatase 2A 56 kDa regulatory subunit gamma isoform [K11584]
* PPP2R5B (101538936): serine/threonine-protein phosphatase 2A 56 kDa regulatory subunit beta isoform [K11584]
* PPP2R5D (101543373): serine/threonine-protein phosphatase 2A 56 kDa regulatory subunit delta isoform isoform X2 [K11584]
* PPP2R5A (101556089): serine/threonine-protein phosphatase 2A 56 kDa regulatory subunit alpha isoform [K11584]
* PPP2R5E (101559149): serine/threonine-protein phosphatase 2A 56 kDa regulatory subunit epsilon isoform isoform X1 [K11584]
* PKP2 (101549992): plakophilin 2 [K12642]
* ABHD5 (101553093): 1-acylglycerol-3-phosphate O-acyltransferase ABHD5 [K13699; EC 2.3.1.51]
* COL7A1 (101539707): collagen type VII alpha [K16628]
* PNPLA1 (101540597): omega-hydroxyceramide transacylase [K16813; EC 2.3.1.296]
* GBA2 (101551168): non-lysosomal glucosylceramidase [K17108; EC 3.2.1.45]
* S100A10 (101538399): protein S100-A10 [K17274]
* TCHH (101549408): trichohyalin [K18626]
* ALOXE3 (101554994): hydroperoxy icosatetraenoate dehydratase/isomerase [K18684; EC 4.2.1.152, 5.4.4.7]
* S100A7 (101552049): protein S100-A7 [K21126]
* S100A8 (101538577): protein S100-A8 [K21127]
* S100A9 (101539107): protein S100-A9 [K21128]
* EPHX3 (101543845): epoxide hydrolase 3 [K22368; EC 3.3.2.10]
* CDSN (101552582): corneodesmosin [K23457]
* S100A1 (101546845): protein S100-A1 [K23758]
* S100A2 (101552317): protein S100-A2 [K23759]
* S100A3 (101546328): protein S100-A3 [K23760]
* 101546064: protein S100-A4 [K23761]
* S100A5 (101545800): protein S100-A5 [K23762]
* S100A6 (101545531): protein S100-A6 [K23764]
* S100A11 (101548346): protein S100-A11 [K23765]
* S100A12 (101538848): protein S100-A12 [K23766]
* S100A13 (101546588): protein S100-A13 [K23768]
* TCHHL1 (101549136): trichohyalin-like protein 1 [K23769]
* SDR9C7 (101551084): short-chain dehydrogenase/reductase family 9C member 7 [K24425; EC 1.1.1.-]
* ASPRV1 (101554398): LOW QUALITY PROTEIN: retroviral-like aspartic protease 1 [K24552; EC 3.4.23.-]
* CERS3 (101550104): ceramide synthase 3 [K24622; EC 2.3.1.297, 2.3.1.298]
* IVL (101552577): involucrin [K28330]
* KAZN (101548736): kazrin [K28344]
* PKP3 (101550479): plakophilin 3 [K28841]
